Propanoate metabolism - Halioglobus maricola
KEGG pathway halc00640
Organism: Halioglobus maricola (Prokaryotes > Bacteria > other Gammaproteobacteria > Halioglobus)
Projected from a reference pathway through KEGG orthologs, so not all of it need apply to this organism.
Class: Metabolism > Carbohydrate metabolism

Propanoyl-CoA metabolism, propanoyl-CoA => succinyl-CoA (module M00741, partly present)
1. Propanoyl-CoA => (S)-Methylmalonyl-CoA. Reaction R01859. No gene is listed for this step.
2. (S)-Methylmalonyl-CoA <=> (R)-Methylmalonyl-CoA. (R)-Methylmalonyl-CoA <=> (S)-Methylmalonyl-CoA (R02765, EC 5.1.99.1). Catalysed by methylmalonyl-CoA/ethylmalonyl-CoA epimerase: EY643_01215, mce (EY643_10235), EY643_12830.
3. (R)-Methylmalonyl-CoA <=> Succinyl-CoA (R00833, EC 5.4.99.2). Catalysed by methylmalonyl-CoA mutase: EY643_10230.

Further reactions
  Propenoyl-CoA <=> 3-Hydroxypropionyl-CoA. 3-Hydroxypropionyl-CoA <=> Propenoyl-CoA + H2O (R03045, EC 4.2.1.17). Catalysed by enoyl-CoA hydratase: EY643_14850; 3-hydroxyacyl-CoA dehydrogenase / enoyl-CoA hydratase / 3-hydroxybutyryl-CoA epimerase: EY643_06200, EY643_16560; 3-hydroxyacyl-CoA dehydrogenase / enoyl-CoA hydratase / 3-hydroxybutyryl-CoA epimerase / enoyl-CoA isomerase: fadB (EY643_15510).
  (Z)-But-2-ene-1,2,3-tricarboxylate <=> (2S,3R)-3-Hydroxybutane-1,2,3-tricarboxylate. (2S,3R)-3-Hydroxybutane-1,2,3-tricarboxylate <=> (Z)-But-2-ene-1,2,3-tricarboxylate + H2O (R04425, EC 4.2.1.99). Catalysed by aconitate hydratase 2 / 2-methylisocitrate dehydratase: EY643_11185.
  (2S,3R)-3-Hydroxybutane-1,2,3-tricarboxylate <=> Succinate. (2S,3R)-3-Hydroxybutane-1,2,3-tricarboxylate <=> Pyruvate + Succinate (R00409, EC 4.1.3.30). Catalysed by isocitrate/methylisocitrate lyase: EY643_05305.
  Propanoyl-CoA <=> Propionyladenylate. Propionyladenylate + CoA <=> AMP + Propanoyl-CoA (R00926, EC 6.2.1.1, 6.2.1.17). Catalysed by acetyl-CoA synthetase: acs (EY643_03595), EY643_06805; propionyl-CoA synthetase: EY643_12080.
  Propionyladenylate <=> Propanoate. ATP + Propanoate <=> Diphosphate + Propionyladenylate (R01354, EC 6.2.1.1, 6.2.1.17). Catalysed by acetyl-CoA synthetase: acs, EY643_06805; propionyl-CoA synthetase: EY643_12080.
  Enzyme N6-(dihydrolipoyl)lysine => Enzyme N6-(lipoyl)lysine. Enzyme N6-(dihydrolipoyl)lysine + NAD+ <=> Enzyme N6-(lipoyl)lysine + NADH + H+ (R07618, EC 1.8.1.4). Catalysed by dihydrolipoyl dehydrogenase: lpdA (EY643_10500).
  Propenoyl-CoA => Propanoyl-CoA. Propanoyl-CoA + NADP+ <=> Propenoyl-CoA + NADPH + H+ (R00919, EC 1.3.1.-). Catalysed by acrylyl-CoA reductase (NADPH): EY643_03545.
  3-Oxopropanoate <=> beta-Alanine. L-Alanine + 3-Oxopropanoate <=> Pyruvate + beta-Alanine (R00907, EC 2.6.1.18). Catalysed by beta-alanine--pyruvate transaminase: EY643_12610.
  Acetyl-CoA => Malonyl-CoA. ATP + Acetyl-CoA + HCO3- <=> ADP + Orthophosphate + Malonyl-CoA (R00742, EC 6.4.1.2). Catalysed by acetyl-CoA carboxylase, biotin carboxylase subunit: accC (EY643_01855); acetyl-CoA carboxylase carboxyl transferase subunit alpha: EY643_07565; acetyl-CoA carboxylase carboxyl transferase subunit beta: EY643_11260; acetyl-CoA carboxylase biotin carboxyl carrier protein: EY643_01860.
  Malonyl-CoA => Acetyl-CoA. Malonyl-CoA <=> Acetyl-CoA + CO2 (R00233, EC 4.1.1.9). Catalysed by malonyl-CoA decarboxylase: EY643_05660.
  Succinate <=> Succinyl-CoA. ATP + Succinate + CoA <=> ADP + Orthophosphate + Succinyl-CoA (R00405, EC 6.2.1.5). Catalysed by succinyl-CoA synthetase alpha subunit: sucD (EY643_10490); succinyl-CoA synthetase beta subunit: EY643_10495.
